D-ribose degradation in Clostridium fungisolvens

Class: Carbohydrate metabolism. Proteins placed by automatic annotation (unreviewed entries).

Sub-pathway: D-ribose 5-phosphate from beta-D-ribopyranose
Step 2 of 2: ribokinase (EC 2.7.1.15). Genes: rbsK (bsdtw1_01947, A0A6V8SH93)
  D-ribose + ATP = D-ribose 5-phosphate + ADP + H(+) [RHEA:13697]
